FMN biosynthesis in Natrinema longum

Class: Cofactor biosynthesis. Proteins placed by automatic annotation (unreviewed entries).

Sub-pathway: FMN from riboflavin (CTP route)
Step 1 of 1: CTP-dependent riboflavin kinase (EC 2.7.1.161). Genes: ribK (J0X27_11390, A0A8A2U5M7)
  riboflavin + CTP = CDP + FMN + H(+) [RHEA:25021]
